Metabolic network bigg_iJR904 of Escherichia coli (strain K12): one group of reactions.

- H+ exchange (EX_h_e): H(+) [extracellular region] <=> H(+) [model boundary]
- Galactitol exchange (EX_galt_e): galactitol [extracellular region] => galactitol [model boundary]
- D-Gluconate exchange (EX_glcn_e): D-gluconate [extracellular region] => D-gluconate [model boundary]
- L-Glutamine exchange (EX_gln__L_e): L-glutamine [extracellular region] => L-glutamine [model boundary]
- Glycerol 3-phosphate exchange (EX_glyc3p_e): sn-glycerol 3-phosphate [extracellular region] => sn-glycerol 3-phosphate [model boundary]
- D-Glyceraldehyde exchange (EX_glyald_e): D-glyceraldehyde [extracellular region] => D-glyceraldehyde [model boundary]
- Glycine betaine exchange (EX_glyb_e): glycine betaine [extracellular region] => glycine betaine [model boundary]
- Glycerol exchange (EX_glyc_e): glycerol [extracellular region] => glycerol [model boundary]
- Glycine exchange (EX_gly_e): glycine [extracellular region] => glycine [model boundary]
- 3-hydroxycinnamic acid exchange (EX_3hcinnm_e): (2E)-3-(3-hydroxyphenyl)prop-2-enoate [extracellular region] => (2E)-3-(3-hydroxyphenyl)prop-2-enoate [model boundary]
- L-Histidine exchange (EX_his__L_e): L-histidine [extracellular region] => L-histidine [model boundary]
- 3-(3-hydroxy-phenyl)propionate exchange (EX_3hpppn_e): 3-(3-hydroxyphenyl)propanoate [extracellular region] => 3-(3-hydroxyphenyl)propanoate [model boundary]
- L-Isoleucine exchange (EX_ile__L_e): L-isoleucine [extracellular region] => L-isoleucine [model boundary]
- K+ exchange (EX_k_e): K(+) [extracellular region] <=> K(+) [model boundary]
- L-Lactate exchange (EX_lac__L_e): (S)-lactate [extracellular region] => (S)-lactate [model boundary]
- D-Methionine exchange (EX_met__D_e): D-methionine [extracellular region] => D-methionine [model boundary]
- L-Methionine exchange (EX_met__L_e): L-methionine [extracellular region] => L-methionine [model boundary]
- Sodium exchange (EX_na1_e): Na(+) [extracellular region] <=> Na(+) [model boundary]
- Nicotinate exchange (EX_nac_e): nicotinate [extracellular region] => nicotinate [model boundary]
- Nicotinamide adenine dinucleotide exchange (EX_nad_e): NAD(+) [extracellular region] => NAD(+) [model boundary]
- Nitrite exchange (EX_no2_e): nitrite [extracellular region] => nitrite [model boundary]
- Ammonia exchange (EX_nh4_e): NH4(+) [extracellular region] <=> NH4(+) [model boundary]
- NMN exchange (EX_nmn_e): beta-nicotinamide D-ribonucleotide [extracellular region] => beta-nicotinamide D-ribonucleotide [model boundary]
- Nitrate exchange (EX_no3_e): nitrate [extracellular region] => nitrate [model boundary]
- O2 exchange (EX_o2_e): O2 [extracellular region] <=> O2 [model boundary]
- Ornithine exchange (EX_orn_e): L-ornithine [extracellular region] => L-ornithine [model boundary]
- L-Phenylalanine exchange (EX_phe__L_e): L-phenylalanine [extracellular region] => L-phenylalanine [model boundary]
- (R)-Pantothenate exchange (EX_pnto__R_e): (R)-pantothenate [extracellular region] => (R)-pantothenate [model boundary]
- Phenylpropanoate exchange (EX_pppn_e): 3-phenylpropanoate [extracellular region] => 3-phenylpropanoate [model boundary]
- Putrescine exchange (EX_ptrc_e): putrescine [extracellular region] => putrescine [model boundary]
- Pyruvate exchange (EX_pyr_e): pyruvate [extracellular region] => pyruvate [model boundary]
- D-Ribose exchange (EX_rib__D_e): D-ribose [extracellular region] => D-ribose [model boundary]
- D-Sorbitol exchange (EX_sbt__D_e): D-sorbitol [extracellular region] => D-sorbitol [model boundary]
- L-Serine exchange (EX_ser__L_e): L-serine [extracellular region] => L-serine [model boundary]
- Sulfate exchange (EX_so4_e): sulfate [extracellular region] <=> sulfate [model boundary]
- Spermidine exchange (EX_spmd_e): spermidine [extracellular region] => spermidine [model boundary]
- Succinate exchange (EX_succ_e): succinate [extracellular region] => succinate [model boundary]
- L-tartrate exchange (EX_tartr__L_e): (2R,3R)-tartrate [extracellular region] => (2R,3R)-tartrate [model boundary]
- Taurine exchange (EX_taur_e): taurine [extracellular region] => taurine [model boundary]
- Thymidine exchange (EX_thymd_e): thymidine [extracellular region] => thymidine [model boundary]
- L-Threonine exchange (EX_thr__L_e): L-threonine [extracellular region] => L-threonine [model boundary]
- Trimethylamine exchange (EX_tma_e): trimethylamine [extracellular region] => trimethylamine [model boundary]
- Thiosulfate exchange (EX_tsul_e): thiosulfate [extracellular region] => thiosulfate [model boundary]
- L-Valine exchange (EX_val__L_e): L-valine [extracellular region] => L-valine [model boundary]
- Xanthine exchange (EX_xan_e): xanthine [extracellular region] => xanthine [model boundary]
- D-Xylose exchange (EX_xyl__D_e): D-xylose [extracellular region] => D-xylose [model boundary]
- (BIOMASS_EXT): biomass [cytoplasm] => biomass [model boundary]
- 2-Dehydro-3-deoxy-D-gluconate exchange (EX_2ddglcn_e): 2-dehydro-3-deoxy-D-gluconate [extracellular region] => 2-dehydro-3-deoxy-D-gluconate [model boundary]
- L-Fucose 1-phosphate exchange (EX_fuc1p__L_e): beta-L-fucose 1-phosphate [extracellular region] => beta-L-fucose 1-phosphate [model boundary]
- D-Galacturonate exchange (EX_galur_e): aldehydo-D-galacturonate [extracellular region] => aldehydo-D-galacturonate [model boundary]
- Maltotetraose exchange (EX_maltttr_e): alpha-maltotetraose [extracellular region] => alpha-maltotetraose [model boundary]
- L-Glutamate exchange (EX_glu__L_e): L-glutamate [extracellular region] => L-glutamate [model boundary]
- Glycolate exchange (EX_glyclt_e): glycolate [extracellular region] => glycolate [model boundary]
- Indole exchange (EX_indole_e): indole [extracellular region] => indole [model boundary]
- D-Mannose exchange (EX_man_e): D-mannose [extracellular region] => D-mannose [model boundary]
- D-Mannitol exchange (EX_mnl_e): D-mannitol [extracellular region] => D-mannitol [model boundary]
- Phosphate exchange (EX_pi_e): phosphate [extracellular region] <=> phosphate [model boundary]
- L-Proline exchange (EX_pro__L_e): L-proline [extracellular region] => L-proline [model boundary]
- L-Rhamnose exchange (EX_rmn_e): alpha-L-fucose [extracellular region] => alpha-L-fucose [model boundary]
- Sucrose exchange (EX_sucr_e): sucrose [extracellular region] => sucrose [model boundary]
- Trimethylamine N-oxide exchange (EX_tmao_e): trimethylamine N-oxide [extracellular region] => trimethylamine N-oxide [model boundary]
- Urea exchange (EX_urea_e): urea [extracellular region] => urea [model boundary]
- Thiamin exchange (EX_thm_e): thiamine [extracellular region] => thiamine [model boundary]
- Fumarate exchange (EX_fum_e): fumarate [extracellular region] => fumarate [model boundary]
- L-Fucose exchange (EX_fuc__L_e): alpha-L-fucose [extracellular region] => alpha-L-fucose [model boundary]
- D-Glucuronate exchange (EX_glcur_e): D-glucuronate [extracellular region] => D-glucuronate [model boundary]
- Guanosine exchange (EX_gsn_e): guanosine [extracellular region] => guanosine [model boundary]
- Inosine exchange (EX_ins_e): inosine [extracellular region] => inosine [model boundary]
- Lactose exchange (EX_lcts_e): lactose [extracellular region] => lactose [model boundary]
- Maltohexaose exchange (EX_malthx_e): alpha-maltohexaose [extracellular region] => alpha-maltohexaose [model boundary]
- Maltopentaose exchange (EX_maltpt_e): alpha-maltopentaose [extracellular region] => alpha-maltopentaose [model boundary]
- Maltotriose exchange (EX_malttr_e): alpha-maltotriose [extracellular region] => alpha-maltotriose [model boundary]
- Melibiose exchange (EX_melib_e): melibiose [extracellular region] => melibiose [model boundary]
- Trehalose exchange (EX_tre_e): alpha,alpha-trehalose [extracellular region] => alpha,alpha-trehalose [model boundary]
- Uridine exchange (EX_uri_e): uridine [extracellular region] => uridine [model boundary]
- Xanthosine exchange (EX_xtsn_e): xanthosine [extracellular region] => xanthosine [model boundary]
- N-Acetylneuraminate exchange (EX_acnam_e): N-acetyl-beta-neuraminate [extracellular region] => N-acetyl-beta-neuraminate [model boundary]
- N-Acetyl-D-mannosamine exchange (EX_acmana_e): N-acetyl-D-mannosamine [extracellular region] => N-acetyl-D-mannosamine [model boundary]
- Adenosine exchange (EX_adn_e): adenosine [extracellular region] => adenosine [model boundary]
- Cytidine exchange (EX_cytd_e): cytidine [extracellular region] => cytidine [model boundary]
- D-Galactose exchange (EX_gal_e): alpha-D-galactose [extracellular region] => alpha-D-galactose [model boundary]
- Guanine exchange (EX_gua_e): guanine [extracellular region] => guanine [model boundary]
- Hypoxanthine exchange (EX_hxan_e): hypoxanthine [extracellular region] => hypoxanthine [model boundary]
- D-Glucose 6-phosphate exchange (EX_g6p_e): D-glucose 6-phosphate [extracellular region] => D-glucose 6-phosphate [model boundary]
- D-Mannose 6-phosphate exchange (EX_man6p_e): alpha-D-mannose 6-phosphate [extracellular region] => alpha-D-mannose 6-phosphate [model boundary]
- D-Fructose exchange (EX_fru_e): beta-D-fructose [extracellular region] => beta-D-fructose [model boundary]
- D-Glucosamine exchange (EX_gam_e): beta-D-glucosamine [extracellular region] => beta-D-glucosamine [model boundary]
- N-Acetyl-D-glucosamine exchange (EX_acgam_e): N-acetyl-D-glucosamine [extracellular region] => N-acetyl-D-glucosamine [model boundary]
- L-Idonate exchange (EX_idon__L_e): L-idonate [extracellular region] => L-idonate [model boundary]
- L-Malate exchange (EX_mal__L_e): (S)-malate [extracellular region] => (S)-malate [model boundary]
- L-Tyrosine exchange (EX_tyr__L_e): L-tyrosine [extracellular region] => L-tyrosine [model boundary]
- Uracil exchange (EX_ura_e): uracil [extracellular region] => uracil [model boundary]
- Gamma-butyrobetaine exchange (EX_gbbtn_e): Gamma-butyrobetaine [extracellular region] => Gamma-butyrobetaine [model boundary]
- D-Glucarate exchange (EX_glcr_e): D-glucarate [extracellular region] => D-glucarate [model boundary]
- L-Tryptophan exchange (EX_trp__L_e): L-tryptophan [extracellular region] => L-tryptophan [model boundary]
- Acetate exchange (EX_ac_e): acetate [extracellular region] => acetate [model boundary]
- D-Galactarate exchange (EX_galct__D_e): galactarate [extracellular region] => galactarate [model boundary]
- L-Lysine exchange (EX_lys__L_e): L-lysine [extracellular region] => L-lysine [model boundary]
- Cob(I)alamin exchange (EX_cbl1_e): Cbl [extracellular region] => Cbl [model boundary]
- L-Leucine exchange (EX_leu__L_e): L-leucine [extracellular region] => L-leucine [model boundary]
- Maltose exchange (EX_malt_e): D-maltose [extracellular region] => D-maltose [model boundary]
- D-Glucose exchange (EX_glc__D_e): D-glucose [extracellular region] <=> D-glucose [model boundary]
- Allantoin exchange (EX_alltn_e): allantoin [extracellular region] => allantoin [model boundary]
- L-Aspartate exchange (EX_asp__L_e): L-aspartate [extracellular region] => L-aspartate [model boundary]
- Choline exchange (EX_chol_e): choline [extracellular region] => choline [model boundary]
- Cyanate exchange (EX_cynt_e): cyanate [extracellular region] => cyanate [model boundary]
- (S)-Propane-1,2-diol exchange (EX_12ppd__S_e): (S)-propane-1,2-diol [extracellular region] => (S)-propane-1,2-diol [model boundary]
- Meso-2,6-Diaminoheptanedioate exchange (EX_26dap__M_e): meso-2,6-diaminopimelate [extracellular region] => meso-2,6-diaminopimelate [model boundary]
- 4-Aminobutanoate exchange (EX_4abut_e): 4-aminobutanoate [extracellular region] => 4-aminobutanoate [model boundary]
- Acetoacetate exchange (EX_acac_e): acetoacetate [extracellular region] => acetoacetate [model boundary]
- Acetaldehyde exchange (EX_acald_e): acetaldehyde [extracellular region] => acetaldehyde [model boundary]
- Adenine exchange (EX_ade_e): adenine [extracellular region] => adenine [model boundary]
- 2-Oxoglutarate exchange (EX_akg_e): 2-oxoglutarate [extracellular region] => 2-oxoglutarate [model boundary]
- D-Alanine exchange (EX_ala__D_e): D-alanine [extracellular region] => D-alanine [model boundary]
- L-Alanine exchange (EX_ala__L_e): L-alanine [extracellular region] => L-alanine [model boundary]
- AMP exchange (EX_amp_e): AMP [extracellular region] => AMP [model boundary]
- L-Arabinose exchange (EX_arab__L_e): aldehydo-L-arabinose [extracellular region] => aldehydo-L-arabinose [model boundary]
- L-Arginine exchange (EX_arg__L_e): L-arginine [extracellular region] => L-arginine [model boundary]
- L-Asparagine exchange (EX_asn__L_e): L-asparagine [extracellular region] => L-asparagine [model boundary]
- Butyrate (n-C4:0) exchange (EX_but_e): butanoate [extracellular region] => butanoate [model boundary]
- Citrate exchange (EX_cit_e): citrate [extracellular region] => citrate [model boundary]
- CO2 exchange (EX_co2_e): CO2 [extracellular region] <=> CO2 [model boundary]
- L-Carnitine exchange (EX_crn_e): (R)-carnitine [extracellular region] => (R)-carnitine [model boundary]
- Cytosine exchange (EX_csn_e): cytosine [extracellular region] => cytosine [model boundary]
- L-Cysteine exchange (EX_cys__L_e): L-cysteine [extracellular region] => L-cysteine [model boundary]
- Deoxyadenosine exchange (EX_dad_2_e): 2'-deoxyadenosine [extracellular region] => 2'-deoxyadenosine [model boundary]
- 1,5-Diaminopentane exchange (EX_15dap_e): cadaverine [extracellular region] => cadaverine [model boundary]
- Deoxycytidine exchange (EX_dcyt_e): 2'-deoxycytidine [extracellular region] => 2'-deoxycytidine [model boundary]
- Deoxyguanosine exchange (EX_dgsn_e): 2'-deoxyguanosine [extracellular region] => 2'-deoxyguanosine [model boundary]
- Dihydroxyacetone exchange (EX_dha_e): dihydroxyacetone [extracellular region] => dihydroxyacetone [model boundary]
- Deoxyinosine exchange (EX_din_e): 2'-deoxyinosine [extracellular region] => 2'-deoxyinosine [model boundary]
- Dimethyl sulfoxide exchange (EX_dmso_e): dimethyl sulfoxide [extracellular region] => dimethyl sulfoxide [model boundary]
- Dimethyl sulfide exchange (EX_dms_e): dimethyl sulfide [extracellular region] => dimethyl sulfide [model boundary]
- D-Serine exchange (EX_ser__D_e): D-serine [extracellular region] => D-serine [model boundary]
- Deoxyuridine exchange (EX_duri_e): 2'-deoxyuridine [extracellular region] => 2'-deoxyuridine [model boundary]
- D-lactate exchange (EX_lac__D_e): (R)-lactate [extracellular region] => (R)-lactate [model boundary]
- Ethanol exchange (EX_etoh_e): ethanol [extracellular region] => ethanol [model boundary]
- H2O exchange (EX_h2o_e): H2O [extracellular region] <=> H2O [model boundary]
- Tetradecanoate (n-C14:0) exchange (EX_ttdca_e): tetradecanoate [extracellular region] => tetradecanoate [model boundary]
- Hexadecanoate (n-C16:0) exchange (EX_hdca_e): hexadecanoate [extracellular region] => hexadecanoate [model boundary]
- Octadecanoate (n-C18:0) exchange (EX_ocdca_e): octadecanoate [extracellular region] => octadecanoate [model boundary]
- Fe2+ exchange (EX_fe2_e): Fe(2+) [extracellular region] <=> Fe(2+) [model boundary]
- Formate exchange (EX_for_e): formate [extracellular region] => formate [model boundary]
- D-Galactonate exchange (EX_galctn__D_e): D-galactonate [extracellular region] => D-galactonate [model boundary]

Group: exchange with the medium
